One subsystem of EMBL GEMs Sulfuritalea hydrogenivorans sk43H DSM 22779, a genome-scale metabolic model of Sulfuritalea hydrogenivorans sk43H DSM 22779: 7 reactions and 8 genes.
The model file names no subsystems; reactions are grouped by the subsystem or pathway that their identifiers have in BiGG, VMH, KEGG or MetaCyc, so a group may be only a fragment of its pathway.

1. Alanine racemase, EC 5.1.1.1
   L-Alanine <=> D-Alanine  (cytosol)
   Genes: WP_041099301.1

2. D-Amino acid dehydrogenase, EC 1.4.99.1
   D-Alanine + Flavin adenine dinucleotide oxidized + H2O => Flavin adenine dinucleotide reduced + Ammonium + Pyruvate  (cytosol)
   Genes: WP_041099259.1

3. L-alanine transaminase, EC 2.6.1.2
   2-Oxoglutarate + L-Alanine <=> L-Glutamate + Pyruvate  (cytosol)
   Genes: WP_041100371.1 or WP_041101949.1

4. Aspartate transaminase, EC 2.6.1.1
   2-Oxoglutarate + L-Aspartate <=> L-Glutamate + Oxaloacetate  (cytosol)
   Genes: WP_041100371.1 or WP_041100392.1

5. Aspartate semialdehyde dehydrogenase  irreversible, EC 1.2.1.11
   4-Phospho-L-aspartate + H+ + Nicotinamide adenine dinucleotide phosphate - reduced => L-Aspartate 4-semialdehyde + Nicotinamide adenine dinucleotide phosphate + Phosphate  (cytosol)
   Genes: WP_041101832.1

6. Asparagine synthase (glutamine-hydrolysing), EC 6.3.5.4
   L-Aspartate + ATP + L-Glutamine + H2O => AMP + L-Asparagine + L-Glutamate + H+ + Diphosphate  (cytosol)
   Genes: WP_052473763.1

7. L-aspartate oxidase, EC 1.4.3.2
   L-Aspartate + H2O + O2 => Hydrogen peroxide + Ammonium + Oxaloacetate  (cytosol)
   Genes: WP_041099227.1

Genes: WP_041099301.1, WP_041100371.1, WP_041101949.1, WP_041101832.1, WP_052473763.1, WP_041099227.1, WP_041100392.1, WP_041099259.1

Subsystem: Alanine and Aspartate Metabolism